Pathway: Caprolactam degradation - Pseudocitrobacter corydidari
KEGG pathway psgc00930
Organism: Pseudocitrobacter corydidari (Prokaryotes > Bacteria > Enterobacteria > Pseudocitrobacter)
The steps and any description are KEGG's general ones. This genome's genes are matched to them by orthology.
Class: Metabolism > Xenobiotics biodegradation and metabolism

[Reactions]
- 5-Carboxy-2-pentenoyl-CoA => (3S)-3-Hydroxyadipyl-CoA. 5-Carboxy-2-pentenoyl-CoA + H2O <=> (3S)-3-Hydroxyadipyl-CoA (R06942, EC 4.2.1.17). Catalysed by enoyl-CoA hydratase: paaF (G163CM_13760); 3-hydroxyacyl-CoA dehydrogenase / enoyl-CoA hydratase / 3-hydroxybutyryl-CoA epimerase: fadJ (G163CM_03080); 3-hydroxyacyl-CoA dehydrogenase / enoyl-CoA hydratase / 3-hydroxybutyryl-CoA epimerase / enoyl-CoA isomerase: fadB (G163CM_33630).
- (3S)-3-Hydroxyadipyl-CoA => 3-Oxoadipyl-CoA. (3S)-3-Hydroxyadipyl-CoA + NAD+ <=> 3-Oxoadipyl-CoA + NADH + H+ (R06941, EC 1.1.1.35). Catalysed by 3-hydroxyacyl-CoA dehydrogenase / enoyl-CoA hydratase / 3-hydroxybutyryl-CoA epimerase: fadJ; 3-hydroxyacyl-CoA dehydrogenase / enoyl-CoA hydratase / 3-hydroxybutyryl-CoA epimerase / enoyl-CoA isomerase: fadB.
